Lipoprotein biosynthesis (N-acyl transfer) in Embleya scabrispora

Class: Protein modification. Proteins placed by automatic annotation (unreviewed entries).

Member: apolipoprotein N-acyltransferase (EC 2.3.1.269). Genes: lnt (B4N89_35385, A0A1T3NRV4)
  N-terminal S-1,2-diacyl-sn-glyceryl-L-cysteinyl-[lipoprotein] + a glycerophospholipid = N-acyl-S-1,2-diacyl-sn-glyceryl-L-cysteinyl-[lipoprotein] + a 2-acyl-sn-glycero-3-phospholipid + H(+) [RHEA:48228]
